Organism: Succiniclasticum ruminis DSM 9236. Proteins placed by automatic annotation (unreviewed entries).

Sub-pathway: phenylpyruvate from prephenate
Step 1 of 1: prephenate dehydratase (EC 4.2.1.51); chorismate mutase (EC 5.4.99.5). Genes: SAMN05216245_101181 (A0A1I1XDP4)
  prephenate + H(+) = 3-phenylpyruvate + CO2 + H2O [RHEA:21648]
  chorismate = prephenate [RHEA:13897]

Pathway: L-phenylalanine biosynthesis (amino-acid biosynthesis) in Succiniclasticum ruminis DSM 9236.
